Sulfur relay system - Mucilaginibacter daejeonensis
KEGG pathway mdj04122
Organism: Mucilaginibacter daejeonensis (Prokaryotes > Bacteria > Bacteroidota > Mucilaginibacter)
Projected from a reference pathway through KEGG orthologs, so not all of it need apply to this organism.
Class: Genetic Information Processing > Folding, sorting and degradation

Ubiquitin and ubiquitin-like proteins (Ubls) are signalling messengers that control many cellular functions, such as cell proliferation, apoptosis, and DNA repair. It is suggested that Ub-protein modification evolved from prokaryotic sulfurtransfer systems. Molybdenum cofactor (Moco) and thiamin are sulfur-containing cofactors whose biosynthesis includes a key sulfur transfer step that uses unique sulfur carrier proteins, MoaD and ThiS. Ubiquitin, MoaD, and ThiS are all structurally related proteins whose C-termini are activated through adenylation by homologous E1-like enzymes. s2T biosynthesis may share similar chemistry with Moco and thiamin synthesis. In Saccharomyces cerevisiae, Urm1 and Uba4 function as part of a ubl protein conjugation system, though they have sequence homology to bacterial sulfur-transfer enzymes and the ability to function in sulfur transfer.

Interactions and regulation (reference wiring, genes placed by orthology):
  Key: -> activation, -| inhibition, => induced expression, =| repressed expression, --- binding, -+- dissociation, ..> indirect effect, -/- lost interaction, ... state change.
  LLH06_12305 [iscS]/LLH06_15425 [iscS]/LLH06_09585 [iscS] -> LLH06_03940 [TST]
  LLH06_01195 [moaD] --- LLH06_01210 [moeZR]
  LLH06_01195 [moaD] -> LLH06_01200 [MOCS2B]
  LLH06_12305 [iscS]/LLH06_15425 [iscS]/LLH06_09585 [iscS] -> LLH06_01210 [moeZR]

Genes:
  LLH06_12305: IscS subfamily cysteine desulfurase [K04487; EC 2.8.1.7]
  LLH06_15425: cysteine desulfurase [K04487; EC 2.8.1.7]
  LLH06_09585: cysteine desulfurase [K04487; EC 2.8.1.7]
  LLH06_03940: sulfurtransferase [K01011; EC 2.8.1.1, 2.8.1.2]
  mnmA (LLH06_11070): tRNA 2-thiouridine(34) synthase MnmA [K00566; EC 2.8.1.13]
  LLH06_01200: molybdenum cofactor biosynthesis protein MoaE [K03635; EC 2.8.1.12]
  moaA (LLH06_01205): GTP 3',8-cyclase MoaA [K03639; EC 4.1.99.22]
  LLH06_01195: MoaD/ThiS family protein [K03636]
  LLH06_01210: HesA/MoeB/ThiF family protein [K21147; EC 2.7.7.80, 2.7.7.-, 2.8.1.11, 2.8.1.-]
  moaC (LLH06_01165): cyclic pyranopterin monophosphate synthase MoaC [K03637; EC 4.6.1.17]
  LLH06_01170: NTP transferase domain-containing protein [K03637; EC 4.6.1.17]
